MapMan bin: Protein translocation > nucleus > nucleocytoplasmic transport > cargo receptor activities > import karyopherin (IMB5)
Species: Oropetium thomaeum
Database: MapMan bin assignment (PLAZA 5.0)
Identifier: 23.5.1.2.6
Parent bin: Protein translocation > nucleus > nucleocytoplasmic transport > cargo receptor activities

Genes assigned to this bin (1):
- Ot_Chr2_g16074
